Organism: Arabis alpina
Source: PlantRegMap
Method: promoter scan with the factor's binding motif, no further support

Genes with the motif in their promoter (351):
AALP_AA1G001500, AALP_AA1G002000, AALP_AA1G011200, AALP_AA1G012200, AALP_AA1G012300, AALP_AA1G020000, AALP_AA1G021900, AALP_AA1G026100, AALP_AA1G042800, AALP_AA1G045900, AALP_AA1G046000, AALP_AA1G066800, AALP_AA1G074600, AALP_AA1G075400, AALP_AA1G088000, AALP_AA1G119600, AALP_AA1G170300, AALP_AA1G194100, AALP_AA1G201500, AALP_AA1G209300, AALP_AA1G212300, AALP_AA1G222400, AALP_AA1G225700, AALP_AA1G230400, AALP_AA1G235700,
AALP_AA1G241600, AALP_AA1G243000, AALP_AA1G248300, AALP_AA1G253300, AALP_AA1G262600, AALP_AA1G263800, AALP_AA1G271000, AALP_AA1G275300, AALP_AA1G277500, AALP_AA1G278400, AALP_AA1G291600, AALP_AA1G304600, AALP_AA1G315600, AALP_AA1G330400, AALP_AA1G330500, AALP_AA1G333100, AALP_AA1G334200, AALP_AA1G339400, AALP_AA2G005200, AALP_AA2G008700, AALP_AA2G012100, AALP_AA2G018800, AALP_AA2G022300, AALP_AA2G031500, AALP_AA2G067700,
AALP_AA2G067800, AALP_AA2G083900, AALP_AA2G090000, AALP_AA2G091000, AALP_AA2G101400, AALP_AA2G112700, AALP_AA2G144500, AALP_AA2G155100, AALP_AA2G172600, AALP_AA2G210400, AALP_AA2G213800, AALP_AA2G225500, AALP_AA2G232300, AALP_AA2G240300, AALP_AA2G257400, AALP_AA3G001900, AALP_AA3G002000, AALP_AA3G007700, AALP_AA3G008600, AALP_AA3G009200, AALP_AA3G009300, AALP_AA3G035400, AALP_AA3G042200, AALP_AA3G047800, AALP_AA3G053700,
AALP_AA3G064800, AALP_AA3G068100, AALP_AA3G085200, AALP_AA3G098600, AALP_AA3G110400, AALP_AA3G123200, AALP_AA3G128700, AALP_AA3G128800, AALP_AA3G131300, AALP_AA3G132800, AALP_AA3G138200, AALP_AA3G145000, AALP_AA3G152200, AALP_AA3G159900, AALP_AA3G188400, AALP_AA3G193800, AALP_AA3G197100, AALP_AA3G198700, AALP_AA3G219800, AALP_AA3G222300, AALP_AA3G231700, AALP_AA3G239000, AALP_AA3G242100, AALP_AA3G249000, AALP_AA3G262600,
AALP_AA3G271700, AALP_AA3G274100, AALP_AA3G279900, AALP_AA3G282700, AALP_AA3G295100, AALP_AA3G299200, AALP_AA3G299600, AALP_AA3G302900, AALP_AA3G305700, AALP_AA3G314700, AALP_AA3G315200, AALP_AA3G317100, AALP_AA3G323000, AALP_AA3G328400, AALP_AA3G335900, AALP_AA3G356300, AALP_AA4G027300, AALP_AA4G031600, AALP_AA4G031800, AALP_AA4G035100, AALP_AA4G043800, AALP_AA4G050200, AALP_AA4G052700, AALP_AA4G055700, AALP_AA4G063600,
AALP_AA4G064500, AALP_AA4G071500, AALP_AA4G095100, AALP_AA4G098800, AALP_AA4G099400, AALP_AA4G117700, AALP_AA4G118300, AALP_AA4G151000, AALP_AA4G152000, AALP_AA4G160100, AALP_AA4G160800, AALP_AA4G167900, AALP_AA4G180300, AALP_AA4G181000, AALP_AA4G204900, AALP_AA4G209500, AALP_AA4G214100, AALP_AA4G223900, AALP_AA4G224000, AALP_AA4G234000, AALP_AA4G234300, AALP_AA4G237400, AALP_AA4G257700, AALP_AA4G264000, AALP_AA4G269700,
AALP_AA4G270900, AALP_AA5G009900, AALP_AA5G013700, AALP_AA5G020200, AALP_AA5G024500, AALP_AA5G028300, AALP_AA5G040000, AALP_AA5G056800, AALP_AA5G087500, AALP_AA5G090900, AALP_AA5G102400, AALP_AA5G105500, AALP_AA5G109100, AALP_AA5G110000, AALP_AA5G112100, AALP_AA5G121600, AALP_AA5G132500, AALP_AA5G152400, AALP_AA5G152700, AALP_AA5G180500, AALP_AA5G181600, AALP_AA5G186700, AALP_AA5G187900, AALP_AA5G194400, AALP_AA5G197600,
AALP_AA5G198700, AALP_AA5G210000, AALP_AA5G211800, AALP_AA5G216200, AALP_AA5G221100, AALP_AA5G223900, AALP_AA5G229600, AALP_AA5G232700, AALP_AA5G234700, AALP_AA5G244000, AALP_AA5G246800, AALP_AA5G249500, AALP_AA5G267700, AALP_AA5G270400, AALP_AA5G274200, AALP_AA5G277600, AALP_AA5G289800, AALP_AA6G006900, AALP_AA6G010800, AALP_AA6G020600, AALP_AA6G020700, AALP_AA6G026500, AALP_AA6G031000, AALP_AA6G048600, AALP_AA6G052400,
AALP_AA6G053500, AALP_AA6G104200, AALP_AA6G107000, AALP_AA6G125100, AALP_AA6G125400, AALP_AA6G135400, AALP_AA6G135700, AALP_AA6G137800, AALP_AA6G161600, AALP_AA6G165000, AALP_AA6G167400, AALP_AA6G174900, AALP_AA6G198800, AALP_AA6G202700, AALP_AA6G214800, AALP_AA6G216300, AALP_AA6G248000, AALP_AA6G249300, AALP_AA6G258700, AALP_AA6G281700, AALP_AA6G282100, AALP_AA6G298500, AALP_AA6G304400, AALP_AA6G304900, AALP_AA6G307000,
AALP_AA6G321200, AALP_AA6G357800, AALP_AA6G359900, AALP_AA7G011100, AALP_AA7G024600, AALP_AA7G045100, AALP_AA7G066500, AALP_AA7G066600, AALP_AA7G086100, AALP_AA7G098000, AALP_AA7G107600, AALP_AA7G118600, AALP_AA7G148500, AALP_AA7G150500, AALP_AA7G157900, AALP_AA7G163900, AALP_AA7G182200, AALP_AA7G182800, AALP_AA7G190100, AALP_AA7G191200, AALP_AA7G207900, AALP_AA7G230000, AALP_AA7G231900, AALP_AA7G263200, AALP_AA7G268200,
AALP_AA7G270400, AALP_AA7G271500, AALP_AA7G274000, AALP_AA7G276500, AALP_AA8G008800, AALP_AA8G014000, AALP_AA8G017600, AALP_AA8G021100, AALP_AA8G022300, AALP_AA8G039400, AALP_AA8G044200, AALP_AA8G052600, AALP_AA8G052700, AALP_AA8G054800, AALP_AA8G058700, AALP_AA8G060000, AALP_AA8G063600, AALP_AA8G086100, AALP_AA8G088100, AALP_AA8G088600, AALP_AA8G096400, AALP_AA8G127800, AALP_AA8G130200, AALP_AA8G137000, AALP_AA8G146100,
AALP_AA8G147700, AALP_AA8G149100, AALP_AA8G161100, AALP_AA8G173100, AALP_AA8G179600, AALP_AA8G187600, AALP_AA8G211800, AALP_AA8G236200, AALP_AA8G238800, AALP_AA8G241900, AALP_AA8G264000, AALP_AA8G265600, AALP_AA8G274600, AALP_AA8G294900, AALP_AA8G302200, AALP_AA8G305400, AALP_AA8G309600, AALP_AA8G352900, AALP_AA8G361300, AALP_AA8G362200, AALP_AA8G364200, AALP_AA8G365000, AALP_AA8G376000, AALP_AA8G383300, AALP_AA8G389800,
AALP_AA8G398500, AALP_AA8G406800, AALP_AA8G413400, AALP_AA8G418200, AALP_AA8G422500, AALP_AA8G430800, AALP_AA8G431900, AALP_AA8G433400, AALP_AA8G437600, AALP_AA8G459100, AALP_AA8G461200, AALP_AA8G473900, AALP_AA8G477200, AALP_AA8G478900, AALP_AA8G479000, AALP_AA8G507000, AALP_AA8G509300, AALP_AA8G515300, AALP_AA8G517400, AALP_AAs39056U000200, AALP_AAs40159U000200, AALP_AAs40938U000100, AALP_AAs41607U000100, AALP_AAs42301U000200, AALP_AAs43197U000100,
AALP_AAs44535U000100, AALP_AAs45999U001500, AALP_AAs46949U000100, AALP_AAs50253U000800, AALP_AAs50665U000700, AALP_AAs51909U000200, AALP_AAs53679U000100, AALP_AAs53725U000100, AALP_AAs53838U000100, AALP_AAs56345U000100, AALP_AAs58154U000200, AALP_AAs61551U000100, AALP_AAs62014U000100, AALP_AAs62367U000200, AALP_AAs63141U000100, AALP_AAs65529U000100, AALP_AAs65606U000100, AALP_AAs65865U000100, AALP_AAs67532U001600, AALP_AAs67875U000200, AALP_AAs68684U000100, AALP_AAs69112U000100, AALP_AAs70636U001200, AALP_AAs71196U000100, AALP_AAs73216U000100,
AALP_AAs74635U000400

Regulon: AALP_AA2G210900 targets
